One subsystem of Path2Models BMID000000142021, a genome-scale metabolic model of Pyrobaculum oguniense (strain DSM 13380 / JCM 10595 / TE7): 3 reactions and 5 genes.
The model assigns no subsystems; reactions are grouped by the KEGG pathway of their KEGG reaction, so a group may be only a fragment of its pathway. Arrows are two-way because the pipeline did not curate directions.

1. R07763, EC 1.1.1.100
   H(+) + 3-Oxostearoyl-[acp] + NADPH ⇌ 3-Hydroxyoctadecanoyl-[acp] + NADP(+)  (intracellular)
   Genes: Pogu_0108 or Pogu_2443 or Pogu_2667
   KEGG R07763

2. R07759, EC 1.1.1.-, 1.1.1.211, 1.1.1.330
   H(+) + 3-oxooctadecanoyl-CoA(4-) + NADPH ⇌ 3-hydroxyoctadecanoyl-CoA(4-) + NADP(+)  (intracellular)
   Genes: Pogu_0108 or Pogu_2443 or Pogu_2667
   KEGG R07759

3. Palmitoyl-CoA hydrolase, EC 3.1.2.2, 3.1.2.22
   H2O + palmitoyl-CoA ⇌ H(+) + palmitate + CoA  (intracellular)
   Genes: Pogu_1906 or Pogu_1995
   KEGG R01274

Subsystem: Biosynthesis of unsaturated fatty acids